Nr2f1
Organism: Mus musculus (translated from human by orthology)
Evidence: text mining, prediction, high-throughput screens or automatic expansion of pathway diagrams; not curated as such by hand
Identifier: Q32NY6

Text-mined or predicted regulation:
- Ncor2 represses transcription of Nr2f1 [GEREDB; PMID 9851803, 9888593]
- Mef2c induces transcription of Nr2f1 [ExTRI; PMID 18765291]
- Nkx2-5 (Homeobox protein Nkx-2.5) induces transcription of Nr2f1 [ExTRI; PMID 18765291]
- Transcription factors without a cited paper, each regulates transcription of Nr2f1: Cebpa, Ctcf, E2f4, Esr1, Gata2, Gata3, Hnf4a, Mitf, Prdm14, Stat1, Tfap2c [PAZAR, DoRothEA confidence D]; Ctbp2, Jund, Srf, Suz12, Tcf12, Znf263 [ENCODE-proximal]; Egr1 [HOCOMOCO, PAZAR, DoRothEA confidence C]; Elf3, Foxp2, Hnf1b, Klf3, Mbd2, Pou2f1, Sox2 [ReMap, DoRothEA confidence D]; Ep300 [ENCODE-distal]; Zzz3 [ENCODE-proximal, ReMap, DoRothEA confidence D]